A KEGG organism pathway
Organism: Apteryx rowi (Okarito brown kiwi) (Eukaryotes > Animals > Birds > Palaeognathae)
Projected from a reference pathway through KEGG orthologs, so not all of it need apply to this organism.

Interactions and regulation (reference wiring, genes placed by orthology):
- Key: -> activation, -| inhibition, => induced expression, =| repressed expression, --- binding, -+- dissociation, ..> indirect effect, -/- lost interaction, ... state change.
- COL1A2 group (COL1A2, COL1A1, COL2A1, COL4A4, COL4A3, COL4A6, COL4A5, COL4A2, COL4A1, COL6A2, COL6A1, COL6A3, COL6A6, COL9A2, COL9A1, COL9A3) -> the complex of ITGB1 + ITGA1
- LAMC1 group (LAMC1, LAMB1, LAMA2, LAMA1, LAMA5, LAMA3, LAMA4, LAMB2, LAMB3, LAMB4, LAMC2, LAMC3) -> the complex of ITGB1 + ITGA1
- COL1A2 group -> the complex of ITGA2 + ITGB1
- LAMC1 group -> the complex of ITGA2 + ITGB1
- FN1 -> the complex of ITGA8 + ITGB1
- VTN -> the complex of ITGA8 + ITGB1
- TNN group (TNN, TNC, TNR, 112963114 [TN], 112963198 [TN]) -> the complex of ITGA8 + ITGB1
- the complex of NPNT + FREM1/FREM2 + FRAS1 -> the complex of ITGA8 + ITGB1
- VTN -> the complex of ITGAV + ITGB3
- FN1 -> the complex of ITGAV + ITGB3
- VWF -> the complex of ITGAV + ITGB3
- SPP1 -> the complex of ITGAV + ITGB3
- IBSP -> the complex of ITGAV + ITGB3
- DMP1 -> the complex of ITGAV + ITGB3
- 112965625 [MEPE] -> the complex of ITGAV + ITGB3
- COL1A2 group -> 112977265 [CD44]
- 112977265 [CD44] is linked to Hyaluronic acid via Hyaluronic acid
- FN1 -> 112977265 [CD44]
- LAMC1 group -> 112977265 [CD44]
- COL1A2 group -> SDC1/SDC4
- FN1 -> SDC1/SDC4
- CHAD -> the complex of ITGA2 + ITGB1
- LAMC1 group -> the complex of ITGA3 + ITGB1
- RELN -> the complex of ITGA3 + ITGB1
- THBS1 group (THBS1, THBS2, THBS4, COMP, THBS3) -> the complex of ITGA3 + ITGB1
- COL1A2 group -> the complex of ITGA3 + ITGB1
- TNN group -> the complex of ITGA9 + ITGB1
- SPP1 -> the complex of ITGA9 + ITGB1
- COL1A2 group -> the complex of ITGA9 + ITGB1
- LAMC1 group -> the complex of ITGA9 + ITGB1
- TNN group -> the complex of ITGAV + ITGB3
- THBS1 group -> the complex of ITGAV + ITGB3
- VTN -> the complex of ITGA2B + ITGB3
- FN1 -> the complex of ITGA2B + ITGB3
- VWF -> the complex of ITGA2B + ITGB3
- THBS1 group -> the complex of ITGA2B + ITGB3
- THBS1 group -> SDC1/SDC4
- TNN group -> SDC1/SDC4
- LAMC1 group -> SV2A/SV2B/112967044 [SV2]
- FN1 -> the complex of ITGA3 + ITGB1
- FN1 -> the complex of ITGA4 + ITGB1
- SPP1 -> the complex of ITGA4 + ITGB1
- COL1A2 group -> the complex of ITGA10 + ITGB1
- COL1A2 group -> the complex of ITGA11 + ITGB1
- FN1 -> the complex of ITGAV + ITGB1
- VTN -> the complex of ITGAV + ITGB5
- IBSP -> the complex of ITGAV + ITGB5
- SPP1 -> the complex of ITGAV + ITGB5
- FN1 -> the complex of ITGB6 + ITGAV
- THBS1 group -> CD36
- VWF -> the complex of GP9 + GP1BB + GP1BA
- FN1 -> ITGB1
- LAMC1 group -> the complex of ITGA6 + ITGB1
- SPP1 -> the complex of ITGAV + ITGB1
- VTN -> the complex of ITGAV + ITGB1
- TNN group -> the complex of ITGB6 + ITGAV
- COL1A2 group -> the complex of ITGB8 + ITGAV
- FN1 -> the complex of ITGB8 + ITGAV
- LAMC1 group -> the complex of ITGB8 + ITGAV
- LAMC1 group -> DAG1
- AGRN -> DAG1
- HSPG2 -> DAG1
- THBS1 group -> CD47
- LAMC1 group -> ITGB1
- FN1 -> ITGA4
- VTN -> the complex of ITGB8 + ITGAV
- LAMC1 group -> the complex of ITGB4 + ITGA6
- HMMR is linked to Hyaluronic acid via Hyaluronic acid

Genes:
- COL1A2 (112972418): collagen alpha-2(I) chain [K06236]
- COL1A1 (112962013): collagen alpha-1(I) chain [K06236]
- COL2A1 (112960903): collagen alpha-1(II) chain [K19719]
- COL4A4 (112976109): collagen alpha-4(IV) chain [K06237]
- COL4A3 (112976116): collagen alpha-3(IV) chain [K06237]
- COL4A6 (112977298): collagen alpha-6(IV) chain [K06237]
- COL4A5 (112977319): collagen alpha-5(IV) chain [K06237]
- COL4A2 (112967170): collagen alpha-2(IV) chain [K06237]
- COL4A1 (112962212): collagen alpha-1(IV) chain [K06237]
- COL6A2 (112975875): collagen alpha-2(VI) chain [K06238]
- COL6A1 (112975878): collagen alpha-1(VI) chain [K06238]
- COL6A3 (112976449): collagen alpha-3(VI) chain [K06238]
- COL6A6 (112967154): collagen alpha-6(VI) chain [K06238]
- COL9A2 (112975619): collagen alpha-2(IX) chain [K08131]
- COL9A1 (112977528): collagen alpha-1(IX) chain [K08131]
- COL9A3 (112961559): collagen alpha-3(IX) chain isoform X1 [K08131]
- LAMA2 (112968131): laminin subunit alpha-2 [K05637]
- LAMA1 (112968484): laminin subunit alpha-1 [K05637]
- LAMA5 (112961112): laminin subunit alpha-5 [K06240]
- LAMA3 (112962450): LOW QUALITY PROTEIN: laminin subunit alpha-3 [K06240]
- LAMA4 (112965974): laminin subunit alpha-4 [K06241]
- LAMB1 (112971024): laminin subunit beta-1 [K05636]
- LAMB2 (112976574): laminin subunit beta-2 [K06243]
- LAMB3 (112971586): laminin subunit beta-3 [K06244]
- LAMB4 (112971032): laminin subunit beta-4 [K06245]
- LAMC1 (112964495): laminin subunit gamma-1 [K05635]
- LAMC2 (112964550): laminin subunit gamma-2 [K06246]
- LAMC3 (112964323): laminin subunit gamma-3 [K06247]
- CHAD (112977732): chondroadherin [K06248]
- RELN (112962660): reelin [K06249; EC 3.4.21.-]
- THBS1 (112977838): thrombospondin-1 [K16857]
- THBS2 (112975250): thrombospondin-2 [K04659]
- THBS4 (112969920): thrombospondin-4 [K04659]
- COMP (112965584): cartilage oligomeric matrix protein [K04659]
- THBS3 (112978247): thrombospondin-3 [K04659]
- FN1 (112976562): fibronectin [K05717]
- SPP1 (112965651): osteopontin [K06250]
- VTN (112960708): vitronectin [K06251]
- TNN (112964349): tenascin-N [K06252]
- TNC (112963014): tenascin [K06252]
- 112963114: tenascin-X-like [K06252]
- 112963198: tenascin-X-like [K06252]
- TNR (112975031): tenascin-R [K06252]
- NPNT (112972188): nephronectin isoform X1 [K06824]
- FRAS1 (112977609): extracellular matrix protein FRAS1 [K23379]
- FREM1 (112969833): FRAS1-related extracellular matrix protein 1 [K23380]
- FREM2 (112972172): FRAS1-related extracellular matrix protein 2 [K23380]
- VWF (112973577): von Willebrand factor [K03900]
- IBSP (112965620): bone sialoprotein 2 [K06253]
- DMP1 (112965631): dentin matrix acidic phosphoprotein 1 [K23328]
- 112965625: ovocleidin-116-like [K26442]
- AGRN (112970062): LOW QUALITY PROTEIN: agrin [K06254]
- HSPG2 (112961666): basement membrane-specific heparan sulfate proteoglycan core protein [K06255]
- ITGA1 (112964523): integrin alpha-1 [K06480]
- ITGA2 (112964516): integrin alpha-2 isoform X1 [K06481]
- ITGA2B (112961072): integrin alpha-IIb [K06476]
- ITGA3 (112969011): integrin alpha-3 [K06482]
- ITGA4 (112977985): integrin alpha-4 [K06483]
- ITGA6 (112963910): integrin alpha-6 isoform X1 [K06485]
- ITGA8 (112967005): integrin alpha-8 [K06584]
- ITGA9 (112967139): integrin alpha-9 [K06585]
- ITGA10 (112975544): integrin alpha-10 [K06586]
- ITGA11 (112963556): integrin alpha-11 [K06587]
- ITGAV (112960635): integrin alpha-V isoform X1 [K06487]
- ITGB1 (112963211): integrin beta-1 isoform X1 [K05719]
- ITGB3 (112962770): integrin beta-3 [K06493]
- ITGB4 (112977771): integrin beta-4 isoform X1 [K06525]
- ITGB5 (112973848): integrin beta-5 isoform X1 [K06588]
- ITGB6 (112972012): integrin beta-6 isoform X1 [K06589]
- ITGB8 (112971815): integrin beta-8 [K06591]
- 112977265: CD44 antigen-like isoform X1 [K06256]
- SDC1 (112963623): syndecan-1 [K06257]
- SDC4 (112971418): syndecan-4 isoform X1 [K16338]
- SV2A (112975531): synaptic vesicle glycoprotein 2A [K06258]
- SV2B (112970275): synaptic vesicle glycoprotein 2B isoform X1 [K06258]
- 112967044: synaptic vesicle glycoprotein 2C-like [K06258]
- CD36 (112967582): platelet glycoprotein 4 [K06259]
- GP1BA (112962399): platelet glycoprotein Ib alpha chain isoform X1 [K06261]
- GP1BB (112978404): platelet glycoprotein Ib beta chain [K06262]
- GP9 (112966391): platelet glycoprotein IX [K06263]
- DAG1 (112960584): dystroglycan [K06265]
- CD47 (112962308): leukocyte surface antigen CD47 isoform X1 [K06266]
- HMMR (112973005): hyaluronan mediated motility receptor [K06267]

This pathway is ECM-receptor interaction - Apteryx rowi (Okarito brown kiwi).
KEGG pathway arow04512
Class: Environmental Information Processing > Signaling molecules and interaction

The extracellular matrix (ECM) consists of a complex mixture of structural and functional macromolecules and serves an important role in tissue and organ morphogenesis and in the maintenance of cell and tissue structure and function. Specific interactions between cells and the ECM are mediated by transmembrane molecules, mainly integrins and perhaps also proteoglycans, CD36, or other cell-surface-associated components. These interactions lead to a direct or indirect control of cellular activities such as adhesion, migration, differentiation, proliferation, and apoptosis. In addition, integrins function as mechanoreceptors and provide a force-transmitting physical link between the ECM and the cytoskeleton. Integrins are a family of glycosylated, heterodimeric transmembrane adhesion receptors that consist of noncovalently bound alpha- and beta-subunits.
